Riboflavin/FAD biosynthesis in Gloeocapsa PCC 7428

Genome GCF_000317555.1 (Cyanobacteriota); 8 of 12 orthologous groups present.

- ribA, GTP cyclohydrolase II (COG0807; EC 3.5.4.25): GLO7428_RS12220 (WP_015188859.1, 418 aa), GLO7428_RS14115 (WP_015189240.1, 567 aa)
  GTP + 4 H2O = 2,5-diamino-6-hydroxy-4-(5-phosphoribosylamino)-pyrimidine + formate + 2 phosphate + 3 H(+)
- ArfB, 2-amino-5-formylamino-6-ribosylaminopyrimidin-4-one 5'-monophosphate deformylase (COG1402; EC 3.5.1.102): GLO7428_RS09720 (WP_015188392.1, 250 aa), GLO7428_RS20040 (WP_015190404.1, 266 aa), GLO7428_RS23560 (WP_196797420.1, 274 aa)
  2-amino-5-formylamino-6-(5-phospho-D-ribosylamino)pyrimidin-4(3H)-one + H2O = 2,5-diamino-6-(1-D-ribosylamino)pyrimidin-4(3H)-one 5'-phosphate + formate + H(+)
- RibD1, Diaminohydroxyphosphoribosylaminopyrimidine deaminase (COG0117; EC 3.5.4.26): GLO7428_RS16460 (WP_015189705.1, 382 aa)
  2,5-diamino-6-hydroxy-4-(5-phosphoribosylamino)-pyrimidine + H2O + H(+) = 5-amino-6-(5-phospho-D-ribosylamino)uracil + NH4(+)
- RibD2, 5-amino-6-(5-phosphoribosylamino)uracil reductase (COG1985; EC 1.1.1.193): GLO7428_RS01205 (WP_015186729.1, 235 aa), GLO7428_RS16460 (WP_015189705.1, 382 aa)
  5-amino-6-(5-phospho-D-ribitylamino)uracil + NADP(+) = 5-amino-6-(5-phospho-D-ribosylamino)uracil + NADPH + H(+)
- RibB, 3,4-dihydroxy-2-butanone 4-phosphate synthase (COG0108; EC 4.1.99.12): GLO7428_RS14115 (WP_015189240.1, 567 aa)
  D-ribulose 5-phosphate = (2S)-2-hydroxy-3-oxobutyl phosphate + formate + H(+)
- RibE, 6,7-dimethyl-8-ribityllumazine synthase (COG0054; EC 2.5.1.78): GLO7428_RS00215 (WP_015186537.1, 191 aa)
  (2S)-2-hydroxy-3-oxobutyl phosphate + 5-amino-6-(D-ribitylamino)uracil = 6,7-dimethyl-8-(1-D-ribityl)lumazine + phosphate + 2 H2O + H(+)
- RibC, Riboflavin synthase (COG0307; EC 2.5.1.9): GLO7428_RS02015 (WP_015186884.1, 221 aa)
  2 6,7-dimethyl-8-(1-D-ribityl)lumazine + H(+) = 5-amino-6-(D-ribitylamino)uracil + riboflavin
- RibF1, FAD synthase (COG0196; EC 2.7.7.2): GLO7428_RS06205 (WP_015187714.1, 336 aa)
  FMN + ATP + H(+) = FAD + diphosphate
Not found in this genome: gch3 (COG2429), RibCA (COG1731), RifK (COG1339), RibL (COG0615)
